Organism: Chitinophaga parva. Proteins placed by automatic annotation (unreviewed entries).

Sub-pathway: protein N(6)-(lipoyl)lysine from octanoyl-[acyl-carrier-protein]
Step 1 of 2: lipoyl(octanoyl) transferase (EC 2.3.1.181). Genes: lipB (DCC81_12710, A0A2T7BG04)
  octanoyl-[ACP] + L-lysyl-[protein] = N(6)-octanoyl-L-lysyl-[protein] + holo-[ACP] + H(+) [RHEA:17665]
Step 2 of 2: lipoyl synthase (EC 2.8.1.8). Genes: lipA (DCC81_12985, A0A2T7BG05)
  [[Fe-S] cluster scaffold protein carrying a second [4Fe-4S](2+) cluster] + N(6)-octanoyl-L-lysyl-[protein] + 2 oxidized [2Fe-2S]-[ferredoxin] + 2 S-adenosyl-L-methionine + 4 H(+) = [[Fe-S] cluster scaffold protein] + N(6)-[(R)-dihydrolipoyl]-L-lysyl-[protein] + 4 Fe(3+) + 2 hydrogen sulfide + 2 5'-deoxyadenosine + 2 L-methionine + 2 reduced [2Fe-2S]-[ferredoxin] [RHEA:16585]

Pathway: protein lipoylation via endogenous pathway (protein modification) in Chitinophaga parva.
